ABC transporters - Shewanella rhizosphaerae
KEGG pathway srhs02010
Organism: Shewanella rhizosphaerae (Prokaryotes > Bacteria > other Gammaproteobacteria > Shewanella)
Projected from a reference pathway through KEGG orthologs, so not all of it need apply to this organism.
Class: Environmental Information Processing > Membrane transport

## Interactions and regulation (reference wiring, genes placed by orthology)
  Orthophosphate is linked to the complex of pstB + pstA + K0I63_08730 [pstC] + K0I63_14205 [pstS] (relation type not given).
  Tungstate is linked to the complex of K0I63_19095 [tupC] + K0I63_19090 [tupB] + K0I63_19085 [tupA] (relation type not given).
  Orthophosphoric monoester is linked to the complex of K0I63_12155 [phnC] + K0I63_12150 [phnE] + K0I63_12160 [phnD] (relation type not given).
  Sodium cation is linked to the complex of K0I63_19585 [natA] + K0I63_19590 [natB] (relation type not given).
  Fe3+ is linked to the complex of K0I63_04455 [afuC] + K0I63_04450 [afuB] + K0I63_04445 [afuA] (relation type not given).
  Molybdate is linked to the complex of K0I63_00475 [modC] + modB + modA/K0I63_13895 [modA] (relation type not given).
  Lipoprotein is linked to the complex of lolD + lolE/K0I63_08360 [lolC_E_F] (relation type not given).
  Putrescine is linked to the complex of K0I63_05020 [potI] + potA + K0I63_05005 [potF] + K0I63_05015 [potH] (relation type not given).
  L-Arginine/L-Lysine/L-Histidine is linked to the complex of K0I63_16380 [artP] + K0I63_16375 [artQ] + K0I63_16370 [artR] (relation type not given).
  Lipopolysaccharide is linked to the complex of lptB + lptG + lptF (relation type not given).
  Heme is linked to the complex of ccmA + ccmB + K0I63_00985 [ccmC] (relation type not given).
  L-Valine/L-Leucine/L-Isoleucine is linked to the complex of K0I63_13490 [livF] + K0I63_13515 [livG] + K0I63_13500 [livM] + K0I63_13505 [livH] + K0I63_13495 [livK] (relation type not given).
  Phospholipid is linked to the complex of K0I63_17060 [mlaF] + mlaE + K0I63_17045 [mlaC] + mlaD + K0I63_17040 [mlaB] (relation type not given).
  Vitamin B12 is linked to K0I63_03710 [btuF] (relation type not given).
  AI-2/D-Ribose/D-Xylose is linked to K0I63_15805 [rbsB] (relation type not given).

## Genes
  K0I63_19085: substrate-binding domain-containing protein [K05772]
  K0I63_19090: ABC transporter permease [K05773]
  K0I63_19095: ABC transporter ATP-binding protein [K06857; EC 7.3.2.6]
  modA (K0I63_00465): molybdate ABC transporter substrate-binding protein [K02020]
  K0I63_13895: molybdate ABC transporter substrate-binding protein [K02020]
  modB (K0I63_00470): molybdate ABC transporter permease subunit [K02018]
  K0I63_00475: ABC transporter ATP-binding protein [K02017; EC 7.3.2.5]
  K0I63_04445: Fe(3+) ABC transporter substrate-binding protein [K02012]
  K0I63_04450: iron ABC transporter permease [K02011]
  K0I63_04455: ABC transporter ATP-binding protein [K02010; EC 7.2.2.7]
  K0I63_05005: polyamine ABC transporter substrate-binding protein [K11073]
  K0I63_05020: ABC transporter permease subunit [K11074]
  K0I63_05015: ABC transporter permease subunit [K11075]
  potA (K0I63_05010): polyamine ABC transporter ATP-binding protein [K11076; EC 7.6.2.16]
  K0I63_17045: ABC transporter substrate-binding protein [K07323]
  mlaD (K0I63_17050): outer membrane lipid asymmetry maintenance protein MlaD [K02067]
  mlaE (K0I63_17055): lipid asymmetry maintenance ABC transporter permease subunit MlaE [K02066]
  K0I63_17040: STAS domain-containing protein [K07122]
  K0I63_17060: ATP-binding cassette domain-containing protein [K02065]
  K0I63_15805: substrate-binding domain-containing protein [K10439]
  K0I63_14205: phosphate ABC transporter substrate-binding protein PstS family protein [K02040]
  K0I63_08730: ABC transporter permease subunit [K02037]
  pstA (K0I63_08735): phosphate ABC transporter permease PstA [K02038]
  pstB (K0I63_08740): phosphate ABC transporter ATP-binding protein PstB [K02036; EC 7.3.2.1]
  K0I63_12160: putative selenate ABC transporter substrate-binding protein [K02044]
  K0I63_12150: ABC transporter permease [K02042]
  K0I63_12155: ATP-binding cassette domain-containing protein [K02041; EC 7.3.2.2]
  K0I63_16380: basic amino acid ABC transporter substrate-binding protein [K23059]
  K0I63_16375: amino acid ABC transporter permease [K17077]
  K0I63_16370: amino acid ABC transporter ATP-binding protein [K23060; EC 7.4.2.1]
  K0I63_13495: ABC transporter substrate-binding protein [K01999]
  K0I63_13505: branched-chain amino acid ABC transporter permease [K01997]
  K0I63_13500: branched-chain amino acid ABC transporter permease [K01998]
  K0I63_13515: ABC transporter ATP-binding protein [K01995]
  K0I63_13490: ABC transporter ATP-binding protein [K01996]
  K0I63_12940: ABC transporter substrate-binding protein [K19226]
  K0I63_12945: ABC transporter permease subunit [K19227]
  K0I63_12950: ABC transporter permease subunit [K19228]
  K0I63_12955: ATP-binding cassette domain-containing protein [K19229]
  K0I63_12960: ATP-binding cassette domain-containing protein [K19230]
  K0I63_03710: cobalamin-binding protein [K06858]
  K0I63_19590: ABC transporter permease subunit [K09696]
  K0I63_19585: ATP-binding cassette domain-containing protein [K09697; EC 7.2.2.4]
  K0I63_08360: lipoprotein-releasing ABC transporter permease subunit [K09808]
  lolE (K0I63_08370): lipoprotein-releasing ABC transporter permease subunit LolE [K09808]
  lolD (K0I63_08365): lipoprotein-releasing ABC transporter ATP-binding protein LolD [K09810; EC 7.6.2.-]
  ccmD (K0I63_00980): heme exporter protein CcmD [K02196]
  K0I63_00985: heme ABC transporter permease [K02195]
  ccmB (K0I63_00990): heme exporter protein CcmB [K02194]
  ccmA (K0I63_00995): cytochrome c biogenesis heme-transporting ATPase CcmA [K02193; EC 7.6.2.5]
  lptF (K0I63_04840): LPS export ABC transporter permease LptF [K07091]
  lptG (K0I63_04845): LPS export ABC transporter permease LptG [K11720]
  lptB (K0I63_17090): LPS export ABC transporter ATP-binding protein [K06861; EC 7.5.2.5]
  K0I63_01825: ABC transporter permease [K19341]
  K0I63_17575: ABC transporter permease [K19341]
  K0I63_01820: ABC transporter ATP-binding protein [K19340]
  K0I63_17570: ABC transporter ATP-binding protein [K19340]
  ftsX (K0I63_18685): permease-like cell division protein FtsX [K09811]
  ftsE (K0I63_18690): cell division ATP-binding protein FtsE [K09812]
  msbA (K0I63_08390): lipid A export permease/ATP-binding protein MsbA [K11085; EC 7.5.2.6]
  K0I63_04410: ABC transporter ATP-binding protein/permease [K24821]
  K0I63_07435: ABC transporter ATP-binding protein/permease [K18893]
  K0I63_01600: type I secretion system permease/ATPase [K12541]
  K0I63_02595: ATP-binding cassette domain-containing protein [K12541]
  K0I63_02600: ATP-binding cassette domain-containing protein [K12541]
  cydC (K0I63_03150): cysteine/glutathione ABC transporter ATP-binding protein/permease CydC [K16012]
  cydD (K0I63_03145): cysteine/glutathione ABC transporter permease/ATP-binding protein CydD [K16013]
